Target: INSL4
Organism: Homo sapiens
Evidence: text mining, prediction, high-throughput screens or automatic expansion of pathway diagrams; not curated as such by hand
Identifier: Q14641
Protein name: Early placenta insulin-like peptide

Text-mined or predicted regulation:
- Transcription factors without a cited paper, each regulates transcription of INSL4: CTCF, RUNX1, STAT1, TFAP2C [PAZAR, DoRothEA confidence D]; FOXA1 [HOCOMOCO, PAZAR, DoRothEA confidence C]

Intercellular roles and location: ecm, extracellular, ligand, secreted